Pathway: Mycolic acid biosynthesis - Brucella ceti TE28753-12
KEGG pathway bcee00074
Organism: Brucella ceti TE28753-12 (Prokaryotes > Bacteria > Alphaproteobacteria > Brucella)
Genes are placed on KEGG's reference pathway by orthology. The organism may not use every step.
Only part of this genome's gene assignments is listed here.
Class: Metabolism > Lipid metabolism

Mycolic acids are alpha-alkyl, beta-hydroxy long-chain fatty acids, which are essential components of the cell walls of mycobacteria and related bacteria such as Nocardia and Rhodococcus. The structures of mycolic acids are composed of a meromycolic chain and an alpha-branch. Functional groups and carbon chain lengths vary depending on the genus, species and strain levels of bacteria. Corynebacteria also synthesize mycolic acids, called corynomycolic acids, which are shorter and less modified than mycobacterial mycolic acids. In mycobacteria, the biosynthetic pathway starts with de novo synthesis and elongation of fatty acids by FAS I and FAS II, respectively. FAS II products undergo further elongation, desaturation and modification to produce meromycolic acids, while carboxylation of very-long-chain acyl-CoA further elongated by FAS I yields carboxyacyl-CoA (alpha-branch). Mycolic beta-ketoester formed by condensation of the activated meromycolic chain and the carboxylated acyl chain, upon reduction, leads to the mature mycolate, TMM (trehalose monomycolate). Mycolyltransferase (Ag85) then catalyzes the transfer of a mycolate from TMM to the cell wall arabinogalactan and to other TMMs to form mAGP and TDM (trehalose dimycolate), respectively.

Reactions:
Malonyl-CoA + Acyl-carrier protein => Malonyl-[acyl-carrier protein]. Malonyl-CoA + Acyl-carrier protein <=> CoA + Malonyl-[acyl-carrier protein] (R01626, EC 2.3.1.39). Catalysed by [acyl-carrier-protein] S-malonyltransferase: V568_101686.
Apo-[acyl-carrier protein] => Acyl-carrier protein. CoA + Apo-[acyl-carrier protein] <=> Adenosine 3',5'-bisphosphate + Acyl-carrier protein (R01625, EC 2.7.8.7). Catalysed by holo-[acyl-carrier protein] synthase: V568_101468; enterobactin synthetase component D / holo-[acyl-carrier protein] synthase: entD (V568_200091).
